Organism: Elaeophora elaphi. Proteins placed by automatic annotation (unreviewed entries).

Sub-pathway: phosphatidylglycerol from CDP-diacylglycerol
Step 1 of 2: CDP-diacylglycerol--glycerol-3-phosphate 1-phosphatidyltransferase (EC 2.7.8.5). Genes: A0A0R3RSW5
  a CDP-1,2-diacyl-sn-glycerol + sn-glycerol 3-phosphate = a 1,2-diacyl-sn-glycero-3-phospho-(1'-sn-glycero-3'-phosphate) + CMP + H(+) [RHEA:12593]

Pathway: phosphatidylglycerol biosynthesis (phospholipid metabolism) in Elaeophora elaphi.
